Organism: Nocardioides agri. Proteins placed by automatic annotation (unreviewed entries).

Sub-pathway: sulfite from sulfate
Step 2 of 3: adenylyl-sulfate kinase (EC 2.7.1.25). Genes: cysC (GON03_09445, A0A6L6XV33)
  adenosine 5'-phosphosulfate + ATP = 3'-phosphoadenylyl sulfate + ADP + H(+) [RHEA:24152]

Pathway: hydrogen sulfide biosynthesis (sulfur metabolism) in Nocardioides agri.
